Organism: Solanum tuberosum
Source: MapMan bin assignment (Mercator4 v7, UniTato)

Genes assigned to this bin (4):
Soltu.DM.10G004620, Soltu.DM.10G000540, Soltu.DM.07G019030, Soltu.DM.02G018840

MapMan bin: RNA biosynthesis > DNA-binding transcriptional regulation > helix-turn-helix DNA-binding domain > MYB  transcription factor family > R2R3-MYB transcription factor family > subgroup-11 transcription factor
Identifier: 14.5.3.9.2.9
Parent bin: RNA biosynthesis > DNA-binding transcriptional regulation > helix-turn-helix DNA-binding domain > MYB  transcription factor family > R2R3-MYB transcription factor family
